Pathway: ABC transporters - Georgenia sp. TF02-10
KEGG pathway gew02010
Organism: Georgenia sp. TF02-10 (Prokaryotes > Bacteria > Actinomycetota > Georgenia)
Genes are placed on KEGG's reference pathway by orthology. The organism may not use every step.
Only part of this genome's gene assignments is listed here.
Class: Environmental Information Processing > Membrane transport

## Interactions and regulation (reference wiring, genes placed by orthology)
Key: -> activation, -| inhibition, => induced expression, =| repressed expression, --- binding, -+- dissociation, ..> indirect effect, -/- lost interaction, ... state change.
Orthophosphate is linked to the complex of pstA + pstC + pstS (relation type not given)
Molybdate is linked to modA (relation type not given)
L-Glutamate is linked to MF406_06905 [gluA] (relation type not given)
Maltose/Maltodextrin is linked to ugpC (relation type not given)
Galactose oligosaccharide/Cyclomaltodextrin/Maltodextrin is linked to ugpC (relation type not given)
L-Valine/L-Leucine/L-Isoleucine is linked to MF406_02165 [livK] (relation type not given)
Melibiose/Raffinose/Isomaltotriose is linked to the complex of ugpC + MF406_00475 [msmG] (relation type not given)
Mannitol/D-Sorbitol is linked to ugpC (relation type not given)
D-Methionine is linked to MF406_14060 [metI] (relation type not given)
Sucrose/Maltose/alpha,alpha-Trehalose is linked to ugpC (relation type not given)
Oligopeptide is linked to MF406_04005 [oppF] (relation type not given)
Cellobiose is linked to ugpC (relation type not given)
Chitobiose is linked to MF406_01050 [chiE] (relation type not given)
alpha-1,5-L-Arabinobiose/alpha-1,5-L-Arabinotriose/alpha-1,5-L-Arabinotetraose is linked to ugpC (relation type not given)
Chitobiose is linked to the complex of MF406_15200 [dasB] + ugpC (relation type not given)
Coelichelin/Fe-enterobactin is linked to MF406_07290 [fepG] (relation type not given)
D-Glucose/D-Mannose is linked to ugpC (relation type not given)
Adenosine/Inosine/Uridine is linked to the complex of MF406_14870 [bmpA] + MF406_14860 [nupB] (relation type not given)

## Genes
MF406_02165: branched-chain amino acid ABC transporter substrate-binding protein [K01999]
modA (MF406_02470): molybdate transport system substrate-binding protein [K02020]
pstC (MF406_16820): phosphate transport system permease protein [K02037]
pstA (MF406_16815): phosphate transport system permease protein [K02038]
pstS (MF406_03330): phosphate transport system substrate-binding protein [K02040]
pstS (MF406_16825): phosphate transport system substrate-binding protein [K02040]
MF406_14060: ABC transporter permease [K02072]
rbsD (MF406_15060): D-ribose pyranase [K06726; EC 5.4.99.62]
MF406_14870: BMP family ABC transporter substrate-binding protein [K07335]
ftsX (MF406_14560): cell division transport system permease protein [K09811]
ftsE (MF406_14565): cell division transport system ATP-binding protein [K09812]
MF406_06905: amino acid ABC transporter ATP-binding protein [K10008; EC 7.4.2.1]
ugpC (MF406_03125): multiple sugar transport system ATP-binding protein [K10112; EC 7.5.2.-]
ugpC (MF406_05115): multiple sugar transport system ATP-binding protein [K10112; EC 7.5.2.-]
MF406_00475: carbohydrate ABC transporter permease [K10119]
MF406_04005: ABC transporter ATP-binding protein [K10823]
cydD (MF406_12710): ATP-binding cassette, subfamily C, bacterial CydD [K16013]
MF406_01050: sugar ABC transporter substrate-binding protein [K17244]
MF406_15200: sugar ABC transporter permease [K17330]
MF406_07685: ABC transporter ATP-binding protein/permease [K18887]
MF406_07690: ABC transporter ATP-binding protein/permease [K18888]
MF406_07290: iron chelate uptake ABC transporter family permease subunit [K23187]
MF406_14860: ABC transporter permease [K23535]
